Organism: Aeromicrobium phoceense. Proteins placed by automatic annotation (unreviewed entries).

Sub-pathway: CDP-diacylglycerol from sn-glycerol 3-phosphate
Step 3 of 3: phosphatidate cytidylyltransferase (EC 2.7.7.41). Genes: H1W00_09140 (A0A838XIP3)
  a 1,2-diacyl-sn-glycero-3-phosphate + CTP + H(+) = a CDP-1,2-diacyl-sn-glycerol + diphosphate [RHEA:16229]

Pathway: CDP-diacylglycerol biosynthesis (phospholipid metabolism) in Aeromicrobium phoceense.
